Clusters of the STRING functional association network
Organism: Nicotiana tabacum
Each line gives the genes, then the name.

LOC107777565, LOC107783602, LOC107789081, LOC107790264, LOC107795698, LOC107796462, LOC107798545, LOC107815163 -> RNA exonuclease 1-like, exonuclease domain, and Oligoribonuclease
LOC107775442, LOC107788909, LOC107800326, LOC107803792, LOC107809219, LOC107816514 -> Thg1 C terminal domain, and tRNA 3-terminal CCA addition
LOC107760281, LOC107766366, LOC107768806, LOC107771872, LOC107774595, LOC107784016, LOC107786805, LOC107791603, LOC107800945, LOC107827289 -> dGTPase activity, and Ribonuclease HII/HIII
LOC107760281, LOC107766366, LOC107768806, LOC107774595, LOC107786805 -> dGTPase activity, and Three-prime repair exonuclease 1/2
LOC107821202, LOC107761789, LOC107765053, LOC107765980, LOC107766748, LOC107770947, LOC107772632, LOC107777417, LOC107784554, LOC107785825, LOC107787723, LOC107792473, LOC107799612, LOC107800721, LOC107812653, LOC107815055, LOC107819313, LOC107825231, LOC107829530, LOC107831902, LOC107832792, IS10a, IS5a, TOGT1 -> Mixed, incl. Glucose-6-phosphate 1-epimerase, and Inositol 3-alpha-galactosyltransferase activity
LOC107821202, LOC107761789, LOC107765053, LOC107765980, LOC107770947, LOC107777417, LOC107784554, LOC107785825, LOC107792473, LOC107799612, LOC107812653, LOC107815055, LOC107819313, LOC107825231, LOC107832792, IS10a, IS5a, TOGT1 -> Glucose-6-phosphate 1-epimerase, and Inositol 3-alpha-galactosyltransferase activity
LOC107821202, LOC107765053, LOC107770947, LOC107777417, LOC107784554, LOC107785825, LOC107792473, LOC107799612, LOC107812653, LOC107819313, LOC107825231, IS5a, TOGT1 -> Glucose-6-phosphate 1-epimerase, and Inositol 3-alpha-galactosyltransferase activity
LOC107821202, LOC107770947, LOC107784554, LOC107785825, LOC107812653, LOC107819313 -> Glucose-6-phosphate 1-epimerase, and Inositol 3-alpha-galactosyltransferase activity
LOC107767687, LOC107768971, LOC107771521, LOC107774698, LOC107789178, LOC107800730, LOC107813694, LOC107815320, LOC107820170, LOC107824039, LOC107828563, LOC107829617 -> Mixed, incl. Metal-dependent protein hydrolase, and Methyltransferase TRM13
LOC107768971, LOC107774698, LOC107789178, LOC107800730, LOC107813694, LOC107815320, LOC107828563 -> Metal-dependent protein hydrolase, and Zinc knuckle CX2CX4HX4C
LOC107767687, LOC107771521, LOC107820170, LOC107824039, LOC107829617 -> Methyltransferase TRM13, and SAYSvFN domain
LOC107774020, LOC107759737, LOC107759758, LOC107761175, LOC107762350, LOC107763541, LOC107763602, LOC107765905, LOC107767400, LOC107767855, LOC107768050, LOC107768359, LOC107770016, LOC107770931, LOC107771605, LOC107773282, LOC107773392, LOC107775022, LOC107785574, LOC107785513, LOC107787859, LOC107789588, LOC107791028, LOC107791827, LOC107792492, LOC107793207, LOC107794170, LOC107796068, LOC107797732, LOC107798163, LOC107798907, LOC107799272, LOC107799551, LOC107800011, LOC107800462, LOC107803531, LOC107807060, LOC107807485, LOC107811011, LOC107811094, LOC107811744, LOC107814266, LOC107816144, LOC107818807, LOC107822634, LOC107823528, LOC107826302, LOC107827442, LOC107831596, SAHH2, SAHH4, LOC107806175, SAHH -> Methionine metabolic process, and S-adenosyl-L-homocysteine hydrolase, conserved site
LOC107774020, LOC107759737, LOC107759758, LOC107761175, LOC107762350, LOC107763541, LOC107763602, LOC107765905, LOC107767400, LOC107767855, LOC107768050, LOC107768359, LOC107770016, LOC107770931, LOC107771605, LOC107773282, LOC107773392, LOC107775022, LOC107785574, LOC107787859, LOC107789588, LOC107791028, LOC107791827, LOC107792492, LOC107794170, LOC107796068, LOC107797732, LOC107798163, LOC107799272, LOC107799551, LOC107800462, LOC107803531, LOC107807485, LOC107811011, LOC107811094, LOC107811744, LOC107814266, LOC107818807, LOC107822634, LOC107823528, LOC107826302, LOC107827442, LOC107831596, SAHH2, SAHH4 -> Methionine metabolic process, and Homoserine kinase
LOC107774020, LOC107759737, LOC107759758, LOC107761175, LOC107762350, LOC107763541, LOC107763602, LOC107765905, LOC107767855, LOC107768050, LOC107768359, LOC107770016, LOC107770931, LOC107771605, LOC107773282, LOC107785574, LOC107787859, LOC107789588, LOC107791028, LOC107791827, LOC107792492, LOC107794170, LOC107796068, LOC107797732, LOC107798163, LOC107799272, LOC107800462, LOC107803531, LOC107807485, LOC107811011, LOC107811094, LOC107811744, LOC107814266, LOC107822634, LOC107823528, LOC107826302, LOC107827442, LOC107831596, SAHH2, SAHH4 -> Methionine metabolic process, and Homoserine kinase
LOC107774020, LOC107759758, LOC107761175, LOC107762350, LOC107763602, LOC107765905, LOC107771605, LOC107773282, LOC107785574, LOC107787859, LOC107789588, LOC107791028, LOC107791827, LOC107792492, LOC107794170, LOC107796068, LOC107797732, LOC107798163, LOC107799272, LOC107800462, LOC107803531, LOC107807485, LOC107811011, LOC107814266, LOC107822634, LOC107823528, LOC107826302, LOC107827442, LOC107831596, SAHH2, SAHH4 -> Methionine biosynthetic process, and Homoserine kinase
LOC107759758, LOC107761175, LOC107762350, LOC107763602, LOC107771605, LOC107773282, LOC107785574, LOC107787859, LOC107789588, LOC107791827, LOC107792492, LOC107794170, LOC107796068, LOC107797732, LOC107798163, LOC107799272, LOC107800462, LOC107807485, LOC107811011, LOC107814266, LOC107822634, SAHH2 -> Methionine biosynthetic process, and Homoserine kinase
LOC107759758, LOC107761175, LOC107762350, LOC107763602, LOC107771605, LOC107773282, LOC107785574, LOC107787859, LOC107789588, LOC107794170, LOC107796068, LOC107797732, LOC107798163, LOC107807485, LOC107822634, SAHH2 -> Methionine biosynthetic process, and Homoserine kinase
LOC107763602, LOC107771605, LOC107785574, LOC107796068, LOC107807485, SAHH2 -> Mixed, incl. S-adenosyl-L-homocysteine hydrolase, NAD binding domain, and ACT domain
LOC107759758, LOC107761175, LOC107762350, LOC107787859, LOC107789588, LOC107797732 -> Mixed, incl. Bifunctional aspartokinase/homoserine dehydrogenase, N-terminal catalytic domain, and Homoserine kinase
LOC107791827, LOC107792492, LOC107799272, LOC107800462, LOC107811011, LOC107814266 -> Mixed, incl. S-adenosyl-L-homocysteine hydrolase, NAD binding domain, and S-adenosylmethionine-homocysteine S-methyltransferase activity
LOC107774020, LOC107765905, LOC107791028, LOC107823528, LOC107826302 -> Selenium binding, and Homocysteine-binding domain
LOC107759737, LOC107763541, LOC107767855, LOC107768050, LOC107768359, LOC107770016, LOC107770931, LOC107811094 -> Mixed, incl. Methionine catabolic process, and Cobalamin-independent methionine synthase
LOC107767400, LOC107773392, LOC107775022, LOC107799551, LOC107818807 -> Methionine S-methyltransferase, and Methionine catabolic process
LOC107785513, LOC107798907, LOC107800011, LOC107807060, LOC107806175, SAHH -> Mixed, incl. Methylenetetrahydrofolate reductase (NAD(P)H) activity, and Cobalamin-independent synthase, Catalytic domain
LOC107760267, LOC107776762, LOC107777148, LOC107777625, LOC107791662, LOC107796342, LOC107803065, LOC107804363, LOC107808059, LOC107817517, LOC107824828, LOC107824840, LOC107826345, LOC107793898 -> Cysteine biosynthetic process from serine
LOC107776762, LOC107777148, LOC107803065, LOC107804363, LOC107808059, LOC107817517, LOC107826345, LOC107793898 -> Cysteine biosynthetic process from serine
LOC107771544, LOC107779228, LOC107779958, LOC107784859, LOC107785910, LOC107798068, LOC107803812, LOC107804602, LOC107818180, LOC107818452, LOC107820397 -> Serine/threonine dehydratase, pyridoxal-phosphate-binding site, and Threonine aldolase activity
LOC107771544, LOC107779228, LOC107779958, LOC107803812, LOC107818180, LOC107820397 -> Threonine catabolic process, and Threonine synthase-like
LOC107787523, LOC107760581, LOC107762255, LOC107773659, LOC107779353, LOC107781475, LOC107784322, LOC107786229, LOC107787829, LOC107789471, LOC107807669, LOC107809393, LOC107811870, LOC107818901, LOC107823661, LOC107827141, LOC107831265 -> Transsulfuration, and D-cysteine desulfhydrase activity
LOC107787523, LOC107760581, LOC107762255, LOC107781475, LOC107784322, LOC107786229, LOC107787829, LOC107807669, LOC107809393, LOC107811870, LOC107827141, LOC107831265 -> Transsulfuration, and Cysteine catabolic process
LOC107762255, LOC107784322, LOC107786229, LOC107807669, LOC107811870, LOC107831265 -> Sulfurtransferase TST/MPST-like, and Cystathionine beta-lyase activity
LOC107787523, LOC107760581, LOC107781475, LOC107787829, LOC107809393, LOC107827141 -> Sulfurtransferase TST/MPST-like, and Cystathionine beta-lyase activity
LOC107773659, LOC107779353, LOC107789471, LOC107818901, LOC107823661 -> D-cysteine desulfhydrase activity
LOC107763647, LOC107763688, LOC107771706, LOC107774343, LOC107774973, LOC107782969, LOC107790495, LOC107791399, LOC107793958, LOC107794003, LOC107794012, LOC107795281, LOC107797640, LOC107797741, LOC107800136, LOC107803169, LOC107815917, LOC107817457, LOC107826487, LOC107828443, LOC107831013, CIG2 -> Amino acid salvage
LOC107771706, LOC107774973, LOC107782969, LOC107790495, LOC107791399, LOC107794003, LOC107795281, LOC107797741, LOC107803169, LOC107817457, LOC107826487, LOC107831013 -> Amino acid salvage
LOC107774973, LOC107782969, LOC107791399, LOC107795281, LOC107797741, LOC107817457 -> L-methionine salvage from S-adenosylmethionine
LOC107763688, LOC107793958, LOC107800136, LOC107815917, LOC107828443 -> Methionine-oxo-acid transaminase activity, and Acireductone dioxygenase ARD family
LOC107761229, LOC107761184, LOC107761305, LOC107763666, LOC107766212, LOC107768438, LOC107771579, LOC107772739, LOC107775371, LOC107776144, LOC107777146, LOC107778948, LOC107779841, LOC107780735, LOC107781010, LOC107781728, LOC107783010, LOC107783755, LOC107785065, LOC107785161, LOC107785928, LOC107787868, LOC107789605, LOC107791189, LOC107795801, LOC107797758, LOC107799563, LOC107799799, LOC107800464, LOC107802392, LOC107803058, LOC107803263, LOC107804364, LOC107805221, LOC107805971, LOC107809619, LOC107815334, LOC107820179, LOC107820931, LOC107824466, LOC107826181, LOC107827255, LOC107827351, LOC107827726, LOC107828409, LOC107830241, LOC107830384, LOC107832456, LOC107832493, LOC107832757, LOC107808152 -> Glycine metabolic process, and Serine biosynthesis
LOC107761229, LOC107761184, LOC107761305, LOC107766212, LOC107768438, LOC107771579, LOC107772739, LOC107775371, LOC107776144, LOC107778948, LOC107779841, LOC107781010, LOC107783010, LOC107783755, LOC107785161, LOC107785928, LOC107799563, LOC107799799, LOC107803263, LOC107805221, LOC107805971, LOC107820179, LOC107824466, LOC107826181, LOC107827255, LOC107830241, LOC107830384, LOC107832456, LOC107832493, LOC107808152 -> Glycine metabolic process
LOC107761229, LOC107761184, LOC107761305, LOC107766212, LOC107768438, LOC107771579, LOC107772739, LOC107775371, LOC107776144, LOC107778948, LOC107779841, LOC107781010, LOC107783010, LOC107783755, LOC107785161, LOC107799563, LOC107799799, LOC107805971, LOC107820179, LOC107824466, LOC107826181, LOC107830241, LOC107830384, LOC107832456, LOC107832493 -> Glycine metabolic process
